EMBL GEMs Ignavibacterium album JCM 16511: Cell Envelope Biosynthesis
Organism: Ignavibacterium album JCM 16511
103 reactions and 41 genes.
The model file names no subsystems; reactions are grouped by the subsystem or pathway that their identifiers have in BiGG, VMH, KEGG or MetaCyc, so a group may be only a fragment of its pathway.

1. 3-oxoacyl-[acyl-carrier-protein] reductase (n-C4:0), EC 1.1.1.100
   Acetoacetyl-ACP + H+ + NADPH ⇌ (3R)-3-Hydroxyacyl-[acyl-carrier protein] + NADP+  (cytosol)
   Genes: WP_014560381.1 or WP_014560844.1 or WP_014561094.1 or WP_014561900.1

2. 3-hydroxyacyl-[acyl-carrier-protein] dehydratase (n-C4:0), EC 4.2.1.58
   (3R)-3-Hydroxyacyl-[acyl-carrier protein] → But-2-enoyl-[acyl-carrier protein] + H2O  (cytosol)

3. Enoyl-[acyl-carrier-protein] reductase (NADH) (n-C4:0), EC 2.3.1.-
   But-2-enoyl-[acyl-carrier protein] + H+ + NADH → Butyryl-ACP (n-C4:0ACP) + NAD+  (cytosol)
   Genes: WP_014559278.1

4. 3-oxoacyl-[acyl-carrier-protein] synthase (n-C6:0), EC 2.3.1.86
   Butyryl-ACP (n-C4:0ACP) + H+ + Malonyl-[acyl-carrier protein] → 3-Oxohexanoyl-[acyl-carrier protein] + Acyl carrier protein + CO2  (cytosol)
   Genes: WP_014559309.1 or WP_014559820.1 or WP_014560842.1 or WP_014560847.1

5. 3-oxoacyl-[acyl-carrier-protein] reductase (n-C6:0), EC 2.3.1.86
   3-Oxohexanoyl-[acyl-carrier protein] + H+ + NADPH ⇌ (R)-3-Hydroxyhexanoyl-[acyl-carrier protein] + NADP+  (cytosol)
   Genes: WP_014560381.1 or WP_014560844.1 or WP_014561094.1 or WP_014561900.1

6. 3-hydroxyacyl-[acyl-carrier-protein] dehydratase (n-C6:0), EC 4.2.1.59
   (R)-3-Hydroxyhexanoyl-[acyl-carrier protein] → H2O + Trans-Hex-2-enoyl-[acyl-carrier protein]  (cytosol)

7. Enoyl-[acyl-carrier-protein] reductase (NADH) (n-C6:0), EC 2.3.1.-
   H+ + NADH + Trans-Hex-2-enoyl-[acyl-carrier protein] → Hexanoyl-ACP (n-C6:0ACP) + NAD+  (cytosol)
   Genes: WP_014559278.1

8. 3-oxoacyl-[acyl-carrier-protein] synthase (n-C8:0), EC 2.3.1.86
   H+ + Hexanoyl-ACP (n-C6:0ACP) + Malonyl-[acyl-carrier protein] → 3-Oxooctanoyl-[acyl-carrier protein] + Acyl carrier protein + CO2  (cytosol)
   Genes: WP_014559309.1 or WP_014559820.1 or WP_014560842.1 or WP_014560847.1

9. 3-oxoacyl-[acyl-carrier-protein] reductase (n-C8:0), EC 2.3.1.86
   3-Oxooctanoyl-[acyl-carrier protein] + H+ + NADPH ⇌ (R)-3-Hydroxyoctanoyl-[acyl-carrier protein] + NADP+  (cytosol)
   Genes: WP_014560381.1 or WP_014560844.1 or WP_014561094.1 or WP_014561900.1

10. 3-hydroxyacyl-[acyl-carrier-protein] dehydratase (n-C8:0), EC 4.2.1.59
   (R)-3-Hydroxyoctanoyl-[acyl-carrier protein] → H2O + Trans-Oct-2-enoyl-[acyl-carrier protein]  (cytosol)

11. Enoyl-[acyl-carrier-protein] reductase (NADH) (n-C8:0), EC 2.3.1.-
   H+ + NADH + Trans-Oct-2-enoyl-[acyl-carrier protein] → NAD+ + Octanoyl-ACP (n-C8:0ACP)  (cytosol)
   Genes: WP_014559278.1

12. 3-oxoacyl-[acyl-carrier-protein] synthase (n-C10:0), EC 2.3.1.86
   H+ + Malonyl-[acyl-carrier protein] + Octanoyl-ACP (n-C8:0ACP) → 3-Oxodecanoyl-[acyl-carrier protein] + Acyl carrier protein + CO2  (cytosol)
   Genes: WP_014559309.1 or WP_014559820.1 or WP_014560842.1 or WP_014560847.1

13. 3-oxoacyl-[acyl-carrier-protein] reductase (n-C10:0), EC 2.3.1.86
   3-Oxodecanoyl-[acyl-carrier protein] + H+ + NADPH ⇌ (R)-3-Hydroxydecanoyl-[acyl-carrier protein] + NADP+  (cytosol)
   Genes: WP_014560381.1 or WP_014560844.1 or WP_014561094.1 or WP_014561900.1

14. 3-hydroxyacyl-[acyl-carrier-protein] dehydratase (n-C10:0), EC 4.2.1.59
   (R)-3-Hydroxydecanoyl-[acyl-carrier protein] → H2O + Trans-Dec-2-enoyl-[acyl-carrier protein]  (cytosol)

15. Enoyl-[acyl-carrier-protein] reductase (NADH) (n-C10:0), EC 2.3.1.-
   H+ + NADH + Trans-Dec-2-enoyl-[acyl-carrier protein] → Decanoyl-ACP (n-C10:0ACP) + NAD+  (cytosol)
   Genes: WP_014559278.1

16. 3-oxoacyl-[acyl-carrier-protein] synthase (n-C12:0), EC 2.3.1.86
   Decanoyl-ACP (n-C10:0ACP) + H+ + Malonyl-[acyl-carrier protein] → 3-Oxododecanoyl-[acyl-carrier protein] + Acyl carrier protein + CO2  (cytosol)
   Genes: WP_014559309.1 or WP_014559820.1 or WP_014560842.1 or WP_014560847.1

17. 3-oxoacyl-[acyl-carrier-protein] reductase (n-C12:0), EC 2.3.1.86
   3-Oxododecanoyl-[acyl-carrier protein] + H+ + NADPH ⇌ (R)-3-Hydroxydodecanoyl-[acyl-carrier protein] + NADP+  (cytosol)
   Genes: WP_014560381.1 or WP_014560844.1 or WP_014561094.1 or WP_014561900.1

18. 3-hydroxyacyl-[acyl-carrier-protein] dehydratase (n-C12:0), EC 4.2.1.59
   (R)-3-Hydroxydodecanoyl-[acyl-carrier protein] → H2O + Trans-Dodec-2-enoyl-[acyl-carrier protein]  (cytosol)

19. Enoyl-[acyl-carrier-protein] reductase (NADH) (n-C12:0), EC 2.3.1.-
   H+ + NADH + Trans-Dodec-2-enoyl-[acyl-carrier protein] → Dodecanoyl-ACP (n-C12:0ACP) + NAD+  (cytosol)
   Genes: WP_014559278.1

20. 3-oxoacyl-[acyl-carrier-protein] synthase (n-C14:0), EC 2.3.1.86
   Dodecanoyl-ACP (n-C12:0ACP) + H+ + Malonyl-[acyl-carrier protein] → 3-Oxotetradecanoyl-[acyl-carrier protein] + Acyl carrier protein + CO2  (cytosol)
   Genes: WP_014559309.1 or WP_014559820.1 or WP_014560842.1 or WP_014560847.1

21. 3-oxoacyl-[acyl-carrier-protein] reductase (n-C14:0), EC 2.3.1.86
   3-Oxotetradecanoyl-[acyl-carrier protein] + H+ + NADPH ⇌ (R)-3-Hydroxytetradecanoyl-[acyl-carrier protein] + NADP+  (cytosol)
   Genes: WP_014560381.1 or WP_014560844.1 or WP_014561094.1 or WP_014561900.1

22. 3-hydroxyacyl-[acyl-carrier-protein] dehydratase (n-C14:0), EC 4.2.1.59
   (R)-3-Hydroxytetradecanoyl-[acyl-carrier protein] → H2O + Trans-Tetradec-2-enoyl-[acyl-carrier protein]  (cytosol)

23. Enoyl-[acyl-carrier-protein] reductase (NADH) (n-C14:0), EC 2.3.1.-
   H+ + NADH + Trans-Tetradec-2-enoyl-[acyl-carrier protein] → Myristoyl-ACP (n-C14:0ACP) + NAD+  (cytosol)
   Genes: WP_014559278.1

24. 3-oxoacyl-[acyl-carrier-protein] synthase (n-C16:0), EC 2.3.1.86
   H+ + Malonyl-[acyl-carrier protein] + Myristoyl-ACP (n-C14:0ACP) → 3-Oxohexadecanoyl-[acyl-carrier protein] + Acyl carrier protein + CO2  (cytosol)
   Genes: WP_014559309.1 or WP_014559820.1 or WP_014560842.1 or WP_014560847.1

25. 3-oxoacyl-[acyl-carrier-protein] reductase (n-C16:0), EC 2.3.1.86
   3-Oxohexadecanoyl-[acyl-carrier protein] + H+ + NADPH ⇌ R-3-hydroxypalmitoyl-[acyl-carrier protein] + NADP+  (cytosol)
   Genes: WP_014560381.1 or WP_014560844.1 or WP_014561094.1 or WP_014561900.1

26. 3-hydroxyacyl-[acyl-carrier-protein] dehydratase (n-C16:0), EC 4.2.1.59
   R-3-hydroxypalmitoyl-[acyl-carrier protein] → H2O + Trans-Hexadec-2-enoyl-[acyl-carrier protein]  (cytosol)

27. Enoyl-[acyl-carrier-protein] reductase (NADH) (n-C16:0), EC 1.3.1.9
   H+ + NADH + Trans-Hexadec-2-enoyl-[acyl-carrier protein] → NAD+ + Palmitoyl-ACP (n-C16:0ACP)  (cytosol)
   Genes: WP_014559278.1

28. 3-oxoacyl-[acyl-carrier-protein] synthase (n-C18:0), EC 2.3.1.41
   H+ + Malonyl-[acyl-carrier protein] + Palmitoyl-ACP (n-C16:0ACP) → 3-Oxooctadecanoyl-[acyl-carrier protein] + Acyl carrier protein + CO2  (cytosol)
   Genes: WP_014559309.1 or WP_014559820.1 or WP_014560842.1 or WP_014560847.1

29. 3-oxoacyl-[acyl-carrier-protein] reductase (n-C18:0), EC 1.1.1.100
   3-Oxooctadecanoyl-[acyl-carrier protein] + H+ + NADPH ⇌ (R)-3-Hydroxyoctadecanoyl-[acyl-carrier protein] + NADP+  (cytosol)
   Genes: WP_014560381.1 or WP_014560844.1 or WP_014561094.1 or WP_014561900.1

30. 3-hydroxyacyl-[acyl-carrier-protein] dehydratase (n-C18:0), EC 4.2.1.61
   (R)-3-Hydroxyoctadecanoyl-[acyl-carrier protein] → H2O + Trans-octadec-2-enoyl-[acyl-carrier protein]  (cytosol)

31. Enoyl-[acyl-carrier-protein] reductase (NADH) (n-C18:0), EC 1.3.1.9
   H+ + NADH + Trans-octadec-2-enoyl-[acyl-carrier protein] → NAD+ + Octadecanoyl-ACP (n-C18:0ACP)  (cytosol)
   Genes: WP_014559278.1

32. Acyl-[acyl-carrier-protein] synthetase (n-C14:0), EC 6.2.1.20
   Acyl carrier protein + ATP + Tetradecanoate (n-C14:0) → AMP + Myristoyl-ACP (n-C14:0ACP) + Diphosphate  (cytosol)
   Genes: WP_014561541.1

33. Acyl-[acyl-carrier-protein] synthetase  (n-C14:1), EC 6.2.1.20
   Acyl carrier protein + ATP + Tetradecenoate (n-C14:1) → AMP + Diphosphate + Cis-tetradec-7-enoyl-[acyl-carrier protein] (n-C14:1)  (cytosol)
   Genes: WP_014561541.1

34. 3-oxoacyl-[acyl-carrier-protein] synthase (n-C16:1), EC 2.3.1.41
   H+ + Malonyl-[acyl-carrier protein] + Cis-tetradec-7-enoyl-[acyl-carrier protein] (n-C14:1) → 3-oxo-cis-palm-9-eoyl-[acyl-carrier protein] + Acyl carrier protein + CO2  (cytosol)
   Genes: WP_014559309.1 or WP_014559820.1 or WP_014560842.1 or WP_014560847.1

35. 3-oxoacyl-[acyl-carrier-protein] reductase (n-C16:1), EC 1.1.1.100
   3-oxo-cis-palm-9-eoyl-[acyl-carrier protein] + H+ + NADPH → (R)-3-hydroxy-cis-palm-9-eoyl-[acyl-carrier protein] + NADP+  (cytosol)
   Genes: WP_014560381.1 or WP_014560844.1 or WP_014561094.1 or WP_014561900.1

36. 3-hydroxyacyl-[acyl-carrier-protein] dehydratase (n-C16:1), EC 4.2.1.61
   (R)-3-hydroxy-cis-palm-9-eoyl-[acyl-carrier protein] → H2O + Trans-3-cis-9-palmitoleoyl-[acyl-carrier protein]  (cytosol)

37. Enoyl-[acyl-carrier-protein] reductase (NADH) (n-C16:1), EC 1.3.1.9
   H+ + NADH + Trans-3-cis-9-palmitoleoyl-[acyl-carrier protein] → Cis-hexadec-9-enoyl-[acyl-carrier protein] (n-C16:1) + NAD+  (cytosol)
   Genes: WP_014559278.1

38. 3-oxoacyl-[acyl-carrier-protein] synthase (n-C18:1), EC 2.3.1.179
   H+ + Cis-hexadec-9-enoyl-[acyl-carrier protein] (n-C16:1) + Malonyl-[acyl-carrier protein] → 3-oxo-cis-vacc-11-enoyl-[acyl-carrier protein] + Acyl carrier protein + CO2  (cytosol)
   Genes: WP_014559309.1 or WP_014559820.1 or WP_014560842.1 or WP_014560847.1

39. 3-oxoacyl-[acyl-carrier-protein] reductase (n-C18:1), EC 1.1.1.100
   3-oxo-cis-vacc-11-enoyl-[acyl-carrier protein] + H+ + NADPH → (R)-3-hydroxy-cis-vacc-11-enoyl-[acyl-carrier protein] + NADP+  (cytosol)
   Genes: WP_014560381.1 or WP_014560844.1 or WP_014561094.1 or WP_014561900.1

40. 3-hydroxyacyl-[acyl-carrier-protein] dehydratase (n-C18:1), EC 4.2.1.61
   (R)-3-hydroxy-cis-vacc-11-enoyl-[acyl-carrier protein] → H2O + Trans-3-cis-11-vacceoyl-[acyl-carrier protein]  (cytosol)

41. Enoyl-[acyl-carrier-protein] reductase (NADH) (n-C18:1), EC 1.3.1.9
   H+ + NADH + Trans-3-cis-11-vacceoyl-[acyl-carrier protein] → NAD+ + Cis-octadec-11-enoyl-[acyl-carrier protein] (n-C18:1)  (cytosol)
   Genes: WP_014559278.1

42. Acyl-[acyl-carrier-protein] synthetase  (n-C16:0), EC 6.2.1.20
   Acyl carrier protein + ATP + Hexadecanoate (n-C16:0) → AMP + Palmitoyl-ACP (n-C16:0ACP) + Diphosphate  (cytosol)
   Genes: WP_014561541.1

43. Acyl-[acyl-carrier-protein] synthetase  (n-C16:1)
   Acyl carrier protein + ATP + Hexadecenoate (n-C16:1) → AMP + Cis-hexadec-9-enoyl-[acyl-carrier protein] (n-C16:1) + Diphosphate  (cytosol)
   Genes: WP_014561541.1

44. Acyl-[acyl-carrier-protein] synthetase  (n-C18:1)
   Acyl carrier protein + ATP + Octadecenoate (n-C18:1) → AMP + Cis-octadec-11-enoyl-[acyl-carrier protein] (n-C18:1) + Diphosphate  (cytosol)
   Genes: WP_014561541.1

45. Acyl-[acyl-carrier-protein] synthetase  (n-C18:0), EC 6.2.1.20
   Acyl carrier protein + ATP + Octadecanoate (n-C18:0) → AMP + Octadecanoyl-ACP (n-C18:0ACP) + Diphosphate  (cytosol)
   Genes: WP_014561541.1

46. Acyl-[acyl-carrier-protein] synthetase  (n-C12:0), EC 6.2.1.
   Acyl carrier protein + ATP + Dodecanoate (n-C12:0) → AMP + Dodecanoyl-ACP (n-C12:0ACP) + Diphosphate  (cytosol)
   Genes: WP_014561541.1

47. Acyl-[acyl-carrier-protein] synthetase  (n-C10:0), EC 6.2.1.20
   Acyl carrier protein + ATP + Decanoate (n-C10:0) → AMP + Decanoyl-ACP (n-C10:0ACP) + Diphosphate  (cytosol)
   Genes: WP_014561541.1

48. Acyl-[acyl-carrier-protein] synthetase  (n-C8:0), EC 6.2.1.
   Acyl carrier protein + ATP + Octanoate (n-C8:0) → AMP + Octanoyl-ACP (n-C8:0ACP) + Diphosphate  (cytosol)
   Genes: WP_014561541.1

49. Trans-2-decenoyl-ACP isomerase
   Trans-Dec-2-enoyl-[acyl-carrier protein] ⇌ Cis-dec-3-enoyl-[acyl-carrier protein] (n-C10:1)  (cytosol)

50. 3-oxoacyl-[acyl-carrier-protein] synthase (n-C12:1), EC 2.3.1.41
   Cis-dec-3-enoyl-[acyl-carrier protein] (n-C10:1) + H+ + Malonyl-[acyl-carrier protein] → 3-oxo-cis-dodec-5-enoyl-[acyl-carrier protein] + Acyl carrier protein + CO2  (cytosol)
   Genes: WP_014559309.1 or WP_014559820.1 or WP_014560842.1 or WP_014560847.1

51. 3-oxoacyl-[acyl-carrier-protein] reductase (n-C12:1), EC 1.1.1.100
   3-oxo-cis-dodec-5-enoyl-[acyl-carrier protein] + H+ + NADPH → (R)-3-hydroxy-cis-dodec-5-enoyl-[acyl-carrier protein] + NADP+  (cytosol)
   Genes: WP_014560381.1 or WP_014560844.1 or WP_014561094.1 or WP_014561900.1

52. 3-hydroxyacyl-[acyl-carrier-protein] dehydratase (n-C12:1), EC 4.2.1.61
   (R)-3-hydroxy-cis-dodec-5-enoyl-[acyl-carrier protein] → H2O + Trans-3-cis-5-dodecenoyl-[acyl-carrier protein]  (cytosol)

53. Enoyl-[acyl-carrier-protein] reductase (NADH) (n-C12:1), EC 1.3.1.9
   H+ + NADH + Trans-3-cis-5-dodecenoyl-[acyl-carrier protein] → Cis-dodec-5-enoyl-[acyl-carrier protein] (n-C12:1) + NAD+  (cytosol)
   Genes: WP_014559278.1

54. 3-oxoacyl-[acyl-carrier-protein] synthase (n-C14:1), EC 2.3.1.41
   Cis-dodec-5-enoyl-[acyl-carrier protein] (n-C12:1) + H+ + Malonyl-[acyl-carrier protein] → 3-oxo-cis-myristol-7-eoyl-[acyl-carrier protein] + Acyl carrier protein + CO2  (cytosol)
   Genes: WP_014559309.1 or WP_014559820.1 or WP_014560842.1 or WP_014560847.1

55. 3-oxoacyl-[acyl-carrier-protein] reductase (n-C14:1), EC 1.1.1.100
   3-oxo-cis-myristol-7-eoyl-[acyl-carrier protein] + H+ + NADPH → (R)-3-hydroxy-cis-myristol-7-eoyl-[acyl-carrier protein] + NADP+  (cytosol)
   Genes: WP_014560381.1 or WP_014560844.1 or WP_014561094.1 or WP_014561900.1

56. 3-hydroxyacyl-[acyl-carrier-protein] dehydratase (n-C14:1), EC 4.2.1.61
   (R)-3-hydroxy-cis-myristol-7-eoyl-[acyl-carrier protein] → H2O + Trans-3-cis-7-myristoleoyl-[acyl-carrier protein]  (cytosol)

57. Enoyl-[acyl-carrier-protein] reductase (NADH) (n-C14:1), EC 1.3.1.9
   H+ + NADH + Trans-3-cis-7-myristoleoyl-[acyl-carrier protein] → NAD+ + Cis-tetradec-7-enoyl-[acyl-carrier protein] (n-C14:1)  (cytosol)
   Genes: WP_014559278.1

58. D-alanine-D-alanine ligase (reversible), EC 6.3.2.4
   2 D-Alanine + ATP ⇌ ADP + D-Alanyl-D-alanine + H+ + Phosphate  (cytosol)
   Genes: WP_014559600.1 or WP_014561158.1 or WP_014561928.1

59. UDP-N-acetylmuramoyl-L-alanyl-D-glutamyl-meso-2,6-diaminopimeloyl-D-alanyl-D-alanine synthetase, EC 6.3.2.10
   D-Alanyl-D-alanine + ATP + UDP-N-acetylmuramoyl-L-alanyl-D-gamma-glutamyl-meso-2,6-diaminopimelate → ADP + H+ + Phosphate + UDP-N-acetylmuramoyl-L-alanyl-D-glutamyl-meso-2,6-diaminopimeloyl-D-alanyl-D-alanine  (cytosol)
   Genes: WP_014561062.1

60. Phospho-N-acetylmuramoyl-pentapeptide-transferase (meso-2,6-diaminopimelate), EC 2.7.8.13
   Undecaprenyl phosphate + UDP-N-acetylmuramoyl-L-alanyl-D-glutamyl-meso-2,6-diaminopimeloyl-D-alanyl-D-alanine → Undecaprenyl-diphospho-N-acetylmuramoyl-L-alanyl-D-glutamyl-meso-2,6-diaminopimeloyl-D-alanyl-D-alanine + UMP  (cytosol)
   Genes: WP_014561061.1

61. UDP-N-acetylglucosamine-N-acetylmuramyl-(pentapeptide)pyrophosphoryl-undecaprenol N-acetylglucosamine transferase, EC 2.4.1.227
   UDP-N-acetyl-D-glucosamine + Undecaprenyl-diphospho-N-acetylmuramoyl-L-alanyl-D-glutamyl-meso-2,6-diaminopimeloyl-D-alanyl-D-alanine → H+ + Undecaprenyl-diphospho-N-acetylmuramoyl-(N-acetylglucosamine)-L-ala-D-glu-meso-2,6-diaminopimeloyl-D-ala-D-ala + UDP  (cytosol)
   Genes: WP_083832052.1 or WP_083832053.1

62. PBP substrate translocator
   Undecaprenyl-diphospho-N-acetylmuramoyl-(N-acetylglucosamine)-L-ala-D-glu-meso-2,6-diaminopimeloyl-D-ala-D-ala [cytosol] ⇌ Undecaprenyl-diphospho-N-acetylmuramoyl-(N-acetylglucosamine)-L-ala-D-glu-meso-2,6-diaminopimeloyl-D-ala-D-ala [extracellular space]

63. Fatty-acid-CoA ligase (decanoate transport via vectoral Co-A coupling)
   ATP [cytosol] + CoA [cytosol] + Decanoate (n-C10:0) [periplasm] + H+ [periplasm] → AMP [cytosol] + Decanoyl-CoA (n-C10:0CoA) [cytosol] + H+ [cytosol] + Diphosphate [cytosol]
   Genes: WP_014561979.1

64. Fatty-acid-CoA thioesterase (decanoate), EC 3.1.2.2
   Decanoyl-CoA (n-C10:0CoA) + H2O → CoA + Decanoate (n-C10:0) + H+  (cytosol)

65. Fatty-acid-CoA ligase (dodecanoate transport via vectoral Co-A coupling)
   ATP [cytosol] + CoA [cytosol] + Dodecanoate (n-C12:0) [periplasm] + H+ [periplasm] → AMP [cytosol] + Dodecanoyl-CoA (n-C12:0CoA) [cytosol] + H+ [cytosol] + Diphosphate [cytosol]
   Genes: WP_014561979.1

66. Fatty-acid-CoA ligase (tetradecanoate transport via vectoral Co-A coupling)
   ATP [cytosol] + CoA [cytosol] + H+ [periplasm] + Tetradecanoate (n-C14:0) [periplasm] → AMP [cytosol] + H+ [cytosol] + Diphosphate [cytosol] + Tetradecanoyl-CoA (n-C14:0CoA) [cytosol]
   Genes: WP_014561979.1

67. Fatty-acid-CoA thioesterase (tetradecanoate), EC 3.1.2.2
   H2O + Tetradecanoyl-CoA (n-C14:0CoA) → CoA + H+ + Tetradecanoate (n-C14:0)  (cytosol)
   Genes: WP_014561917.1

68. Fatty-acid-CoA ligase (tetradecenoate transport via vectoral Co-A coupling)
   ATP [cytosol] + CoA [cytosol] + H+ [periplasm] + Tetradecenoate (n-C14:1) [periplasm] → AMP [cytosol] + H+ [cytosol] + Diphosphate [cytosol] + Tetradecenoyl-CoA (n-C14:1CoA) [cytosol]
   Genes: WP_014561979.1

69. Fatty-acid-CoA ligase (hexadecanoate transport via vectoral Co-A coupling)
   ATP [cytosol] + CoA [cytosol] + H+ [periplasm] + Hexadecanoate (n-C16:0) [periplasm] → AMP [cytosol] + H+ [cytosol] + Palmitoyl-CoA (n-C16:0CoA) [cytosol] + Diphosphate [cytosol]
   Genes: WP_014561979.1

70. Fatty-acid-CoA thioesterase (hexadecanoate), EC 3.1.2.22
   H2O + Palmitoyl-CoA (n-C16:0CoA) → CoA + H+ + Hexadecanoate (n-C16:0)  (cytosol)
   Genes: WP_014561917.1

71. Fatty-acid-CoA ligase (hexadecenoate transport via vectoral Co-A coupling)
   ATP [cytosol] + CoA [cytosol] + H+ [periplasm] + Hexadecenoate (n-C16:1) [periplasm] → AMP [cytosol] + H+ [cytosol] + Hexadecenoyl-CoA (n-C16:1CoA) [cytosol] + Diphosphate [cytosol]
   Genes: WP_014561979.1

72. Fatty-acid-CoA thioesterase (hexadecenoate)
   H2O + Hexadecenoyl-CoA (n-C16:1CoA) → CoA + H+ + Hexadecenoate (n-C16:1)  (cytosol)
   Genes: WP_014561917.1

73. Fatty-acid-CoA ligase (octadecanoate transport via vectoral Co-A coupling)
   ATP [cytosol] + CoA [cytosol] + H+ [periplasm] + Octadecanoate (n-C18:0) [periplasm] → AMP [cytosol] + H+ [cytosol] + Diphosphate [cytosol] + Stearoyl-CoA (n-C18:0CoA) [cytosol]
   Genes: WP_014561979.1

74. Fatty-acid-CoA ligase (octadecenoate transport via vectoral Co-A coupling)
   ATP [cytosol] + CoA [cytosol] + H+ [periplasm] + Octadecenoate (n-C18:1) [periplasm] → AMP [cytosol] + H+ [cytosol] + Octadecenoyl-CoA (n-C18:1CoA) [cytosol] + Diphosphate [cytosol]
   Genes: WP_014561979.1

75. Fatty-acid-CoA ligase (hexanoate transport via vectoral Co-A coupling)
   ATP [cytosol] + CoA [cytosol] + H+ [periplasm] + Hexanoate (n-C6:0) [periplasm] → AMP [cytosol] + H+ [cytosol] + Hexanoyl-CoA (n-C6:0CoA) [cytosol] + Diphosphate [cytosol]
   Genes: WP_014561979.1

76. Fatty-acid-CoA ligase (octanoate transport via vectoral Co-A coupling)
   ATP [cytosol] + CoA [cytosol] + H+ [periplasm] + Octanoate (n-C8:0) [periplasm] → AMP [cytosol] + H+ [cytosol] + Octanoyl-CoA (n-C8:0CoA) [cytosol] + Diphosphate [cytosol]
   Genes: WP_014561979.1

77. Fatty-acid-CoA thioesterase (octanoate)
   H2O + Octanoyl-CoA (n-C8:0CoA) → CoA + H+ + Octanoate (n-C8:0)  (cytosol)

78. Alpha-D-glucose cytidylyltransferase, EC 2.7.7.33
   CTP + D-Glucose 1-phosphate + H+ ⇌ Diphosphate + CDP-glucose  (cytosol)

79. CDP glucose 4 6 dehydratase, EC 4.2.1.45
   CDP-glucose → H2O + CDP-4-dehydro-6-deoxy-D-glucose  (cytosol)

80. CDP 4 dehydro 6 deoxyglucose reductase
   H+ + NADH + CDP-4-dehydro-6-deoxy-D-glucose → H2O + NAD+ + CDP-4-dehydro-3-6-dideoxy-D-glucose  (cytosol)

81. CDP abequose synthase
   H+ + NADH + CDP-4-dehydro-3-6-dideoxy-D-glucose → NAD+ + CDP-abequose  (cytosol)

82. Abequosyl transferase
   CDP-abequose + Undecaprenyl diphosphate galactose-rhamnose-mannose → CDP + H+ + Undecaprenyl diphosphate galactose-rhamnose-mannose-abequose  (cytosol)

83. O-antigen Acetyl-Transferase
   Acetyl-CoA + Undecaprenyl diphosphate galactose-rhamnose-mannose-abequose → CoA + Undecaprenyl diphosphate galactose-rhamnose-mannose-abequose-acetyl  (cytosol)

84. Glucose-1-phosphate thymidylyltransferase, EC 2.7.7.24
   DTTP + D-Glucose 1-phosphate + H+ → DTDPglucose + Diphosphate  (cytosol)
   Genes: WP_014561804.1

85. DTDPglucose 4,6-dehydratase, EC 4.2.1.46
   DTDPglucose → DTDP-4-dehydro-6-deoxy-D-glucose + H2O  (cytosol)
   Genes: WP_014559535.1 or WP_014559583.1 or WP_014560550.1

86. DTDP-4-dehydrorhamnose 3,5-epimerase, EC 5.1.3.13
   DTDP-4-dehydro-6-deoxy-D-glucose → DTDP-4-dehydro-6-deoxy-L-mannose  (cytosol)
   Genes: WP_014561805.1

87. DTDP-4-dehydrorhamnose reductase, EC 1.1.1.133
   DTDP-4-dehydro-6-deoxy-L-mannose + H+ + NADPH → DTDP-L-rhamnose + NADP+  (cytosol)
   Genes: WP_014561553.1

88. Rhamnosyl transferase
   DTDP-L-rhamnose + Undecaprenyl diphosphate galactose → DTDP + H+ + Undecaprenyl diphosphate galactose-rhamnose  (cytosol)

89. Mannosyl transferase
   GDP-D-mannose + Undecaprenyl diphosphate galactose-rhamnose → GDP + H+ + Undecaprenyl diphosphate galactose-rhamnose-mannose  (cytosol)

90. UTP-glucose-1-phosphate uridylyltransferase (irreversible), EC 2.7.7.9
   D-Glucose 1-phosphate + H+ + UTP → Diphosphate + UDPglucose  (cytosol)

91. UDPglucose 6-dehydrogenase, EC 1.1.1.22
   H2O + 2 NAD+ + UDPglucose → 3 H+ + 2 NADH + UDP-D-glucuronate  (cytosol)
   Genes: WP_014560269.1 or WP_014560288.1

92. Glutamine-fructose-6-phosphate transaminase, EC 2.6.1.16
   D-Fructose 6-phosphate + L-Glutamine → D-Glucosamine 6-phosphate + L-Glutamate  (cytosol)
   Genes: WP_014560925.1

93. Glutamate racemase, EC 5.1.1.3
   D-Glutamate ⇌ L-Glutamate  (cytosol)
   Genes: WP_041294015.1

94. Mannose-1-phosphate guanylyltransferase (GDP), EC 2.7.7.22
   GDP + H+ + D-Mannose 1-phosphate → GDP-D-mannose + Phosphate  (cytosol)
   Genes: WP_014560480.1

95. UDP-N-acetylglucosamine diphosphorylase, EC 2.7.7.23
   N-Acetyl-D-glucosamine 1-phosphate + H+ + UTP → Diphosphate + UDP-N-acetyl-D-glucosamine  (cytosol)
   Genes: WP_014559230.1 or WP_014559247.1 or WP_014561294.1

96. UDP-N-acetylglucosamine 1-carboxyvinyltransferase, EC 2.5.1.7
   Phosphoenolpyruvate + UDP-N-acetyl-D-glucosamine → Phosphate + UDP-N-acetyl-3-O-(1-carboxyvinyl)-D-glucosamine  (cytosol)
   Genes: WP_014560564.1

97. UDP-N-acetylenolpyruvoylglucosamine reductase, EC 1.3.1.98
   H+ + NADPH + UDP-N-acetyl-3-O-(1-carboxyvinyl)-D-glucosamine → NADP+ + UDP-N-acetylmuramate  (cytosol)
   Genes: WP_014560199.1

98. UDP-N-acetylmuramoyl-L-alanine synthetase, EC 6.3.2.8
   L-Alanine + ATP + UDP-N-acetylmuramate → ADP + H+ + Phosphate + UDP-N-acetylmuramoyl-L-alanine  (cytosol)
   Genes: WP_014561057.1

99. UDP-N-acetylmuramoyl-L-alanyl-D-glutamate synthetase, EC 6.3.2.9
   ATP + D-Glutamate + UDP-N-acetylmuramoyl-L-alanine → ADP + H+ + Phosphate + UDP-N-acetylmuramoyl-L-alanyl-D-glutamate  (cytosol)
   Genes: WP_014561060.1

100. UDP-N-acetylmuramoyl-L-alanyl-D-glutamyl-meso-2,6-diaminopimelate synthetase, EC 6.3.2.13
   Meso-2,6-Diaminoheptanedioate + ATP + UDP-N-acetylmuramoyl-L-alanyl-D-glutamate → ADP + H+ + Phosphate + UDP-N-acetylmuramoyl-L-alanyl-D-gamma-glutamyl-meso-2,6-diaminopimelate  (cytosol)
   Genes: WP_014561063.1

101. Undecaprenyl-diphosphatase
   H2O + Undecaprenyl diphosphate → H+ + Phosphate + Undecaprenyl phosphate  (cytosol)
   Genes: WP_014559523.1 or WP_014559823.1

102. Undecaprenol-phosphate galactosephosphotransferase
   2 H+ + Undecaprenyl phosphate + UDPgalactose → UMP + Undecaprenyl diphosphate galactose  (cytosol)

103. Undecaprenyl phosphate 4-amino-4-deoxy L-arabinose synthase
   Undecaprenyl phosphate + Uridine 5''-diphospho-{beta}-4-deoxy-4-amino-L-arabinose → Undecaprenyl phosphate-4-amino-4-deoxy-L-arabinose + UDP  (cytosol)
   Genes: WP_014561733.1

Genes: WP_014560381.1, WP_014560844.1, WP_014561094.1, WP_014561900.1, WP_014559309.1, WP_014559820.1, WP_014560842.1, WP_014560847.1, WP_014561541.1, WP_014559600.1, WP_014561158.1, WP_014561928.1, WP_014559278.1, WP_014561917.1, WP_014561979.1, WP_014561804.1, WP_014560925.1, WP_041294015.1, WP_014560480.1, WP_014561061.1, WP_014561805.1, WP_014561553.1, WP_014559535.1, WP_014559583.1, WP_014560550.1, WP_014561063.1, WP_014560564.1, WP_014559230.1, WP_014559247.1, WP_014561294.1, WP_083832052.1, WP_083832053.1, WP_014561060.1, WP_014561057.1, WP_014560199.1, WP_014559523.1, WP_014559823.1, WP_014560269.1, WP_014560288.1, WP_014561062.1, WP_014561733.1